RNA processing > mRNA silencing > transacting siRNA pathway > DRB4-DRB7.1 dsRNA-binding regulator complex
Lonicera japonica, MapMan bin assignment (PLAZA 5.0)

Identifier: 16.9.1.4
Parent bin: RNA processing > mRNA silencing > transacting siRNA pathway
Child terms with annotated genes: RNA processing > mRNA silencing > transacting siRNA pathway > DRB4-DRB7.1 dsRNA-binding regulator complex > component DRB4 (2); RNA processing > mRNA silencing > transacting siRNA pathway > DRB4-DRB7.1 dsRNA-binding regulator complex > component DRB7 (2)

RNA processing > mRNA silencing > transacting siRNA pathway > DRB4-DRB7.1 dsRNA-binding regulator complex > component DRB4 (2):
Lj1C1056G10, Lj2C893G4

RNA processing > mRNA silencing > transacting siRNA pathway > DRB4-DRB7.1 dsRNA-binding regulator complex > component DRB7 (2):
Lj9C711G9, Lj7C452G5
